CBFB: predicted functional interactions
Reactome functional interaction network. Organism: Homo sapiens.

CBFB has a predicted functional interaction (classifier score) with BMI1 (0.91), ERG (0.93), ETS1 (0.91), FLI1 (0.93), IKZF2 (0.91), NFATC1 (0.91), TAF4 (0.94).